NAD biosynthesis in Acetivibrio thermocellus ATCC 27405

Genome GCF_000015865.1 (Clostridia); 8 of 9 orthologous groups present.

- NadB, Aspartate oxidase (COG0029; EC 1.4.3.16): CTHE_RS12255 (WP_003513371.1, 532 aa)
  L-aspartate + O2 = iminosuccinate + H2O2
- NadA, Quinolinate synthase (COG0379; EC 2.5.1.72): CTHE_RS12260 (WP_003513369.1, 304 aa)
  iminosuccinate + dihydroxyacetone phosphate = quinolinate + phosphate + 2 H2O + H(+)
- NadC, Nicotinate-nucleotide pyrophosphorylase (COG0157; EC 2.4.2.19): CTHE_RS12250 (WP_003513372.1, 277 aa)
  nicotinate beta-D-ribonucleotide + CO2 + diphosphate = quinolinate + 5-phospho-alpha-D-ribose 1-diphosphate + 2 H(+)
- PncB, Nicotinate phosphoribosyltransferase (COG1488; EC 6.3.4.21): CTHE_RS06130 (WP_003519168.1, 486 aa)
  5-phospho-alpha-D-ribose 1-diphosphate + nicotinate + ATP + H2O = nicotinate beta-D-ribonucleotide + ADP + phosphate + diphosphate
- NadD, Nicotinate mononucleotide adenylyltransferase (COG1057; EC 2.7.7.18): CTHE_RS06455 (WP_003517442.1, 206 aa), CTHE_RS14485 (WP_003515322.1, 340 aa)
  nicotinate beta-D-ribonucleotide + ATP + H(+) = deamido-NAD(+) + diphosphate
- NadE, NAD+ synthase (COG0171; EC 6.3.1.5): CTHE_RS01685 (WP_011837809.1, 645 aa)
  deamido-NAD(+) + NH4(+) + ATP = AMP + diphosphate + NAD(+) + H(+)
- PncC, Nicotinamide mononucleotide deamidase (COG1546; EC 3.5.1.42): CTHE_RS05460 (WP_004463509.1, 413 aa)
  beta-nicotinamide D-ribonucleotide + H2O = nicotinate beta-D-ribonucleotide + NH4(+)
- NadR3, Ribosylnicotinamide kinase (COG3172; EC 2.7.1.22): CTHE_RS14485 (WP_003515322.1, 340 aa)
  beta-nicotinamide D-riboside + ATP = beta-nicotinamide D-ribonucleotide + ADP + H(+)
Not found in this genome: NadR (COG1056)
